A KEGG organism pathway
Organism: Leptonychotes weddellii (Weddell seal) (Eukaryotes > Animals > Mammals > Carnivora)
The steps and any description are KEGG's general ones. This genome's genes are matched to them by orthology.

Interactions and regulation (reference wiring, genes placed by orthology):
  L-Leucine inhibits SESN2.
  SESN2 inhibits MIOS group (MIOS, WDR24, WDR59, SEC13, 102749925 [SEC13]).
  MIOS group inhibits DEPDC5/NPRL2/102735747 [NPRL3].
  DEPDC5/NPRL2/102735747 [NPRL3] inhibits RRAGA/RRAGB.
  RRAGA/RRAGB binds RRAGD/RRAGC.
  L-Arginine inhibits CASTOR1.
  CASTOR1 inhibits MIOS group.
  CASTOR1 binds CASTOR2.
  SLC7A5 binds SLC3A2.
  AMP activates PRKAA1/PRKAA2.
  PRKAA1/PRKAA2 activates the complex of TSC1/TSC2 + TBC1D7 by phosphorylation.
  PRKAA1/PRKAA2 inhibits MTOR by phosphorylation.
  The complex of TSC1/TSC2 + TBC1D7 inhibits RHEB.
  RHEB activates MTOR.
  MTOR binds MLST8, TELO2, RPTOR and TTI1.
  MTOR activates CLIP1, GRB10, LPIN2/LPIN1/LPIN3 and RPS6KB2/RPS6KB1 by phosphorylation.
  MTOR inhibits ULK1/ULK2 and EIF4EBP1 by phosphorylation.
  TELO2 binds TTI1.
  EIF4EBP1 inhibits EIF4E group (EIF4E, EIF4E2, EIF4E1B, 102726827 [EIF4E]).
  RPS6KB2/RPS6KB1 activates EIF4B/115938537 [EIF4B] and 102729427 [RP-S6e] by phosphorylation.
  The complex of STK11 + STRADA/STRADB + CAB39L/CAB39 activates PRKAA1/PRKAA2 by phosphorylation.
  SLC38A9 activates LAMTOR2 group (LAMTOR2, LAMTOR3, LAMTOR4, LAMTOR5).
  LAMTOR2 group activates the complex of RRAGA/RRAGB + RRAGD/RRAGC.
  The complex of RRAGA/RRAGB + RRAGD/RRAGC activates MTOR.
  ATP6V1A group (ATP6V1A, ATP6V1B2, ATP6V1B1, ATP6V1C1, ATP6V1C2, ATP6V1D, ATP6V1E1, ATP6V1E2, ATP6V1F, ATP6V1G1, ATP6V1G3, ATP6V1H, 115945039 [ATPeV1C], 102738824 [ATPeV1D], 102727271 [ATPeV1E], 102727975 [ATPeV1E], 102730118 [ATPeV1G]) activates LAMTOR2 group.
  FNIP1/FNIP2 binds FLCN.
  The complex of FLCN + FNIP1/FNIP2 activates the complex of RRAGA/RRAGB + RRAGD/RRAGC.
  102736340 [SKP2] inhibits RRAGA/RRAGB by ubiquitination.
  RNF152 inhibits RRAGA/RRAGB by ubiquitination.
  WNT1 group (WNT1, WNT2B, WNT2, WNT3, WNT3A, WNT4, WNT5A, WNT5B, WNT6, WNT7A, WNT7B, WNT8A, WNT8B, WNT9B, WNT10A, WNT10B, WNT11, WNT16) activates the complex of FZD1 group (FZD1, FZD7, FZD2, FZD3, FZD4, FZD8, FZD5, FZD6, FZD9, FZD10) + LRP6.
  The complex of FZD1 group + LRP6 activates DVL1/DVL3/DVL2.
  DVL1/DVL3/DVL2 inhibits GSK3B.
  GSK3B activates the complex of TSC1/TSC2 + TBC1D7 by phosphorylation.
  TNF activates TNFRSF1A.
  TNFRSF1A activates IKBKB.
  IKBKB inhibits the complex of TSC1/TSC2 + TBC1D7 by phosphorylation.
  FZD1 group binds LRP6.
  DDIT4 activates the complex of TSC1/TSC2 + TBC1D7.
  DEPTOR inhibits MTOR.
  AKT3/AKT2/AKT1 activates CHUK.
  AKT3/AKT2/AKT1 inhibits AKT1S1 and the complex of TSC1/TSC2 + TBC1D7 by phosphorylation.
  AKT1S1 inhibits RPTOR and MTOR.
  CHUK activates MTOR by phosphorylation.
  MTOR binds RICTOR.
  MTOR activates 102738654 [RHOA]/102739474 [RHOA], PRKCB/PRKCG and SGK1 by phosphorylation.
  RICTOR binds MAPKAP1 and PRR5/PRR5L.
  PTEN inhibits Phosphatidylinositol-3,4,5-trisphosphate by phosphorylation.
  IGF1/INS activates INSR/102731850 [IGF1R].
  INSR/102731850 [IGF1R] activates GRB2 and IRS1.
  GRB2 activates SOS2/SOS1.
  SOS2/SOS1 activates HRAS group (HRAS, KRAS, NRAS, 115936553 [HRAS]).
  HRAS group activates BRAF/RAF1.
  BRAF/RAF1 activates MAP2K1/MAP2K2 by phosphorylation.
  MAP2K1/MAP2K2 activates MAPK1/MAPK3 by phosphorylation.
  MAPK1/MAPK3 activates RPS6KA6/RPS6KA3/RPS6KA1 by phosphorylation.
  MAPK1/MAPK3 inhibits the complex of TSC1/TSC2 + TBC1D7 by phosphorylation.
  RPS6KA6/RPS6KA3/RPS6KA1 inhibits the complex of TSC1/TSC2 + TBC1D7 by phosphorylation.
  IRS1 activates PIK3CB group (PIK3CB, PIK3CD, PIK3CA, PIK3R2, PIK3R3, PIK3R1) by phosphorylation.
  PIK3CB group activates Phosphatidylinositol-3,4,5-trisphosphate.
  PIK3CB group activates MTOR by phosphorylation.
  GRB10 inhibits INSR/102731850 [IGF1R].
  RPS6KB2/RPS6KB1 inhibits IRS1 by phosphorylation.

Genes:
  WNT2B (102738250): protein Wnt-2b [K00182]
  WNT2 (102738348): protein Wnt-2 [K00182]
  WNT3 (102726133): proto-oncogene Wnt-3 [K00312]
  WNT3A (102731293): protein Wnt-3a [K00312]
  WNT4 (102747510): protein Wnt-4 [K00408]
  WNT5A (102726812): protein Wnt-5a isoform X2 [K00444]
  WNT5B (102736290): protein Wnt-5b [K00444]
  WNT6 (102749681): protein Wnt-6 isoform X1 [K00445]
  WNT7A (102732238): protein Wnt-7a-like [K00572]
  WNT7B (102739552): protein Wnt-7b [K00572]
  WNT8A (102729143): protein Wnt-8a [K00714]
  WNT8B (102738659): protein Wnt-8b [K00714]
  PIK3CB (102738988): phosphatidylinositol 4,5-bisphosphate 3-kinase catalytic subunit beta isoform isoform X1 [K00922; EC 2.7.1.153]
  PIK3CD (102743753): phosphatidylinositol 4,5-bisphosphate 3-kinase catalytic subunit delta isoform isoform X4 [K00922; EC 2.7.1.153]
  PIK3CA (102749194): phosphatidylinositol 4,5-bisphosphate 3-kinase catalytic subunit alpha isoform [K00922; EC 2.7.1.153]
  WNT9B (102751255): protein Wnt-9b [K01064]
  PTEN (102744825): phosphatidylinositol 3,4,5-trisphosphate 3-phosphatase and dual-specificity protein phosphatase PTEN isoform X1 [K01110; EC 3.1.3.16, 3.1.3.48, 3.1.3.67]
  WNT10A (102726929): protein Wnt-10a [K01357]
  WNT10B (102740881): protein Wnt-10b [K01357]
  WNT11 (102733699): protein Wnt-11 [K01384]
  WNT16 (102726484): protein Wnt-16 [K01558]
  ATP6V1H (102749001): V-type proton ATPase subunit H [K02144]
  ATP6V1A (102736081): V-type proton ATPase catalytic subunit A [K02145; EC 7.1.2.2]
  ATP6V1B2 (102729771): V-type H+-transporting ATPase subunit B [K02147]
  ATP6V1B1 (102736931): V-type H+-transporting ATPase subunit B [K02147]
  ATP6V1C1 (102730985): V-type H+-transporting ATPase subunit C [K02148]
  ATP6V1C2 (102748569): V-type H+-transporting ATPase subunit C [K02148]
  115945039: V-type H+-transporting ATPase subunit C [K02148]
  102738824: V-type H+-transporting ATPase subunit D [K02149]
  ATP6V1D (102739084): V-type H+-transporting ATPase subunit D [K02149]
  102727271: V-type H+-transporting ATPase subunit E [K02150]
  102727975: V-type H+-transporting ATPase subunit E [K02150]
  ATP6V1E1 (102734199): V-type H+-transporting ATPase subunit E [K02150]
  ATP6V1E2 (102749586): V-type H+-transporting ATPase subunit E [K02150]
  ATP6V1F (102734846): V-type H+-transporting ATPase subunit F [K02151]
  ATP6V1G1 (102727916): V-type H+-transporting ATPase subunit G [K02152]
  102730118: V-type H+-transporting ATPase subunit G [K02152]
  ATP6V1G3 (102745727): V-type H+-transporting ATPase subunit G [K02152]
  FZD2 (102729642): frizzled-2 [K02235]
  FZD3 (102743290): frizzled-3 [K02329]
  DVL1 (102726086): segment polarity protein dishevelled homolog DVL-1 isoform X1 [K02353]
  DVL3 (102730962): segment polarity protein dishevelled homolog DVL-3 isoform X2 [K02353]
  DVL2 (102736689): segment polarity protein dishevelled homolog DVL-2 isoform X1 [K02353]
  FZD4 (102743445): frizzled-4 [K02354]
  FZD8 (102727415): LOW QUALITY PROTEIN: frizzled-8 [K02375]
  FZD5 (102751215): frizzled-5 [K02375]
  FZD6 (102731813): frizzled-6 [K02376]
  FZD1 (102726140): frizzled-1 [K02432]
  FZD7 (102739492): frizzled-7 [K02432]
  PIK3R2 (102726443): phosphatidylinositol 3-kinase regulatory subunit beta [K02649]
  PIK3R3 (102728383): phosphoinositide-3-kinase regulatory subunit alpha/beta/delta [K02649]
  PIK3R1 (102751021): phosphatidylinositol 3-kinase regulatory subunit alpha isoform X1 [K02649]
  HRAS (102735541): GTPase HRas [K02833]
  115936553: GTPase HRas [K02833]
  FZD9 (102744247): frizzled-9 [K02842]
  FZD10 (102744652): frizzled-10 [K02842]
  102729427: 40S ribosomal protein S6 [K02991]
  LRP6 (102748053): low density lipoprotein receptor-related protein 5/6 [K03068]
  GSK3B (102742516): glycogen synthase kinase-3 beta isoform X1 [K03083; EC 2.7.11.26]
  SOS2 (102741455): son of sevenless homolog 2 [K03099]
  SOS1 (102745822): LOW QUALITY PROTEIN: son of sevenless homolog 1 [K03099]
  TNF (102743506): tumor necrosis factor [K03156]
  TNFRSF1A (102739000): tumor necrosis factor receptor superfamily member 1A [K03158]
  WNT1 (102730706): proto-oncogene Wnt-1 [K03209]
  EIF4B (102744343): translation initiation factor 4B [K03258]
  115938537: translation initiation factor 4B [K03258]
  102726827: translation initiation factor 4E [K03259]
  EIF4E (102729367): translation initiation factor 4E [K03259]
  EIF4E2 (102736950): translation initiation factor 4E [K03259]
  EIF4E1B (102748658): translation initiation factor 4E [K03259]
  102736340: S-phase kinase-associated protein 2 [K03875]
  GRB2 (102743972): growth factor receptor-bound protein 2 [K04364]
  BRAF (102748850): serine/threonine-protein kinase B-raf isoform X1 [K04365; EC 2.7.11.1]
  RAF1 (102726914): RAF proto-oncogene serine/threonine-protein kinase isoform X1 [K04366; EC 2.7.11.1]
  MAP2K1 (102750302): dual specificity mitogen-activated protein kinase kinase 1 [K04368; EC 2.7.12.2]
  MAP2K2 (102745982): dual specificity mitogen-activated protein kinase kinase 2 [K04369; EC 2.7.12.2]
  LAMTOR3 (102749364): ragulator complex protein LAMTOR3 [K04370]
  MAPK1 (102727849): mitogen-activated protein kinase 1 [K04371; EC 2.7.11.24]
  MAPK3 (102730012): mitogen-activated protein kinase 3 [K04371; EC 2.7.11.24]
  RPS6KA6 (102734414): ribosomal protein S6 kinase alpha-6 [K04373; EC 2.7.11.1]
  RPS6KA3 (102742514): ribosomal protein S6 kinase alpha-3 isoform X6 [K04373; EC 2.7.11.1]
  RPS6KA1 (102743205): ribosomal protein S6 kinase alpha-1 [K04373; EC 2.7.11.1]
  AKT3 (102734291): RAC-gamma serine/threonine-protein kinase isoform X1 [K04456; EC 2.7.11.1]
  AKT2 (102747309): RAC-beta serine/threonine-protein kinase isoform X1 [K04456; EC 2.7.11.1]
  AKT1 (102749871): RAC-alpha serine/threonine-protein kinase isoform X2 [K04456; EC 2.7.11.1]
  CHUK (102728853): inhibitor of nuclear factor kappa-B kinase subunit alpha isoform X1 [K04467; EC 2.7.11.10]
  102738654: LOW QUALITY PROTEIN: transforming protein RhoA-like [K04513]
  102739474: transforming protein RhoA-like [K04513]
  INS (102747637): insulin [K04526]
  INSR (102730888): insulin receptor [K04527; EC 2.7.10.1]
  RPS6KB2 (102729021): ribosomal protein S6 kinase beta-2 isoform X1 [K04688; EC 2.7.11.1]
  RPS6KB1 (102729360): ribosomal protein S6 kinase beta-1 [K04688; EC 2.7.11.1]
  102731850: insulin-like growth factor 1 receptor [K05087; EC 2.7.10.1]
  IGF1 (102728602): insulin-like growth factor I isoform X3 [K05459]
  SLC3A2 (102748323): 4F2 cell-surface antigen heavy chain [K06519]
  PRKAA1 (102730745): 5'-AMP-activated protein kinase catalytic subunit alpha-1 isoform X1 [K07198; EC 2.7.11.31]
  PRKAA2 (102751042): 5'-AMP-activated protein kinase catalytic subunit alpha-2 isoform X1 [K07198; EC 2.7.11.31]
  MTOR (102739884): serine/threonine-protein kinase mTOR [K07203; EC 2.7.11.1]
  RPTOR (102742382): regulatory associated protein of mTOR [K07204]
  EIF4EBP1 (102729820): eukaryotic translation initiation factor 4E-binding protein 1 [K07205]
  TSC1 (102740017): hamartin isoform X1 [K07206]
  TSC2 (102736702): tuberin [K07207]
  RHEB (102739066): GTP-binding protein Rheb [K07208]
  IKBKB (102750184): inhibitor of nuclear factor kappa-B kinase subunit beta isoform X2 [K07209; EC 2.7.11.10]
  STK11 (102727190): serine/threonine-protein kinase STK11 isoform X2 [K07298; EC 2.7.11.1]
  KRAS (102727145): GTPase KRas [K07827]
  NRAS (102746431): GTPase NRas [K07828]
  MLST8 (102726860): target of rapamycin complex subunit LST8 [K08266]
  RICTOR (102735501): rapamycin-insensitive companion of mTOR [K08267]
  ULK2 (102745798): serine/threonine-protein kinase ULK2 isoform X1 [K08269; EC 2.7.11.1]
  DDIT4 (102748228): DNA-damage-inducible transcript 4 [K08270]
  STRADA (102740788): STE20-related kinase adapter protein alpha [K08271]
  CAB39L (102735091): calcium binding protein 39 [K08272]
  CAB39 (102744256): calcium binding protein 39 [K08272]
  FLCN (102749494): folliculin [K09594]
  CLIP1 (102728040): CAP-Gly domain-containing linker protein 1 [K10421]
  TELO2 (102739408): telomere length regulation protein [K11137]
  SGK1 (102735522): serine/threonine-protein kinase Sgk1 isoform X1 [K13302; EC 2.7.11.1]
  SLC7A5 (102748921): solute carrier family 7 (L-type amino acid transporter), member 5 [K13780]
  SEC13 (102738701): protein transport protein SEC13 [K14004]
  102749925: protein transport protein SEC13 [K14004]
  SLC38A9 (102750804): solute carrier family 38 (sodium-coupled neutral amino acid transporter), member 9 [K14995]
  RNF152 (102748828): E3 ubiquitin-protein ligase RNF152 [K15705; EC 2.3.2.27]
  LPIN2 (102739430): phosphatidate phosphatase LPIN2 isoform X1 [K15728; EC 3.1.3.4]
  LPIN1 (102745689): phosphatidate phosphatase LPIN1-like [K15728; EC 3.1.3.4]
  LPIN3 (102748102): phosphatidate phosphatase LPIN3 isoform X1 [K15728; EC 3.1.3.4]
  IRS1 (102729040): insulin receptor substrate 1 [K16172]
  AKT1S1 (102751206): proline-rich AKT1 substrate 1 [K16184]
  RRAGA (102733993): Ras-related GTP-binding protein A/B [K16185]
  RRAGB (102742583): Ras-related GTP-binding protein A/B [K16185]
  RRAGD (102731969): Ras-related GTP-binding protein C/D [K16186]
  RRAGC (102745589): Ras-related GTP-binding protein C/D [K16186]
  LAMTOR5 (102735266): ragulator complex protein LAMTOR5 [K16344]
  STRADB (102729190): STE20-related kinase adapter protein beta [K17532]
  PRKCB (102732903): protein kinase C beta type [K19662; EC 2.7.11.13]
  PRKCG (102741890): protein kinase C gamma type [K19663; EC 2.7.11.13]
  GRB10 (102742290): growth factor receptor-bound protein 10 [K20064]
  SESN2 (102746101): sestrin-2 isoform X1 [K20394]
  TBC1D7 (102729026): TBC1 domain family member 7 [K20396]
  LAMTOR2 (102747871): ragulator complex protein LAMTOR2 [K20398]
  LAMTOR4 (102744732): ragulator complex protein LAMTOR4 [K20399]
  FNIP1 (102738339): folliculin-interacting protein 1 [K20400]
  FNIP2 (102744038): folliculin-interacting protein 2 [K20401]
  DEPTOR (102732622): DEP domain-containing mTOR-interacting protein [K20402]
  TTI1 (102748519): TELO2-interacting protein 1 [K20403]
  DEPDC5 (102743180): SEA/GATOR complex protein SEA1/DEPDC5 [K20404]
  NPRL2 (102742476): nitrogen permease regulator 2 [K20405]
  102735747: nitrogen permease regulator 3 [K20406]
  MIOS (102728536): SEA/GATOR complex protein SEA4/MIOS [K20407]
  WDR24 (102732160): SEA/GATOR complex protein SEA2/WDR24 [K20408]
  WDR59 (102732315): SEA/GATOR complex protein SEA3/WDR59 [K20409]
  MAPKAP1 (102729690): target of rapamycin complex 2 subunit MAPKAP1/AVO1 [K20410]
  PRR5 (102730794): proline-rich protein 5 [K20411]
  PRR5L (102744192): proline-rich protein 5 [K20411]
  ULK1 (102727750): serine/threonine-protein kinase ULK1 [K21357; EC 2.7.11.1]
  CASTOR1 (102749961): cytosolic arginine sensor for mTORC1 subunit 1 [K23080]
  CASTOR2 (102738607): cytosolic arginine sensor for mTORC1 subunit 2 [K23081]

This pathway is mTOR signaling pathway - Leptonychotes weddellii (Weddell seal).
KEGG pathway lww04150
Class: Environmental Information Processing > Signal transduction

The mammalian (mechanistic) target of rapamycin (mTOR) is a highly conserved serine/threonine protein kinase, which exists in two complexes termed mTOR complex 1 (mTORC1) and 2 (mTORC2). mTORC1 contains mTOR, Raptor, PRAS40, Deptor, mLST8, Tel2 and Tti1. mTORC1 is activated by the presence of growth factors, amino acids, energy status, stress and oxygen levels to regulate several biological processes, including lipid metabolism, autophagy, protein synthesis and ribosome biogenesis. On the other hand, mTORC2, which consists of mTOR, mSin1, Rictor, Protor, Deptor, mLST8, Tel2 and Tti1, responds to growth factors and controls cytoskeletal organization, metabolism and survival.
